# Nicotinate and nicotinamide metabolism - Lentilactobacillus buchneri subsp. silagei CD034
KEGG pathway lbn00760
Organism: Lentilactobacillus buchneri subsp. silagei CD034 (Prokaryotes > Bacteria > Bacilli > Lentilactobacillus)
The steps and any description are KEGG's general ones. This genome's genes are matched to them by orthology.
Class: Metabolism > Metabolism of cofactors and vitamins

Reactions
Nicotinate D-ribonucleotide <=> Deamino-NAD+. ATP + Nicotinate D-ribonucleotide <=> Diphosphate + Deamino-NAD+ (R03005, EC 2.7.7.18). Catalysed by nicotinate-nucleotide adenylyltransferase: nadD (LBUCD034_1327).
Deamino-NAD+ => NAD+. ATP + Deamino-NAD+ + Ammonia <=> AMP + Diphosphate + NAD+ (R00189, EC 6.3.1.5). Catalysed by NAD+ synthase: nadE (LBUCD034_1549).
Succinate semialdehyde => Succinate. Succinate semialdehyde + NAD+ + H2O <=> Succinate + NADH + H+ (R00713, EC 1.2.1.16). Catalysed by succinate-semialdehyde dehydrogenase / glutarate-semialdehyde dehydrogenase: gabD (LBUCD034_0389).
Succinate semialdehyde => Succinate. Succinate semialdehyde + NADP+ + H2O <=> Succinate + NADPH + H+ (R00714, EC 1.2.1.16, 1.2.1.79). Catalysed by succinate-semialdehyde dehydrogenase / glutarate-semialdehyde dehydrogenase: gabD.
Nicotinate D-ribonucleotide <=> Nicotinate. Nicotinate D-ribonucleotide + Diphosphate + ADP + Orthophosphate <=> Nicotinate + 5-Phospho-alpha-D-ribose 1-diphosphate + ATP + H2O + H+ (R01724, EC 6.3.4.21). Catalysed by nicotinate phosphoribosyltransferase: LBUCD034_0615, pncB (LBUCD034_1550).
Nicotinate D-ribonucleoside <=> Nicotinate. Nicotinate D-ribonucleoside + Orthophosphate <=> Nicotinate + alpha-D-Ribose 1-phosphate + H+ (R02295, EC 2.4.2.1). Catalysed by purine-nucleoside phosphorylase: deoD (LBUCD034_1744).
Nicotinamide D-ribonucleotide <=> NAD+. ATP + Nicotinamide D-ribonucleotide <=> Diphosphate + NAD+ (R00137, EC 2.7.7.18). Catalysed by nicotinate-nucleotide adenylyltransferase: nadD.
NAD+ => NADP+. ATP + NAD+ <=> ADP + NADP+ (R00104, EC 2.7.1.23). Catalysed by NAD+ kinase: ppnK (LBUCD034_0725).
NAD+ => Nicotinamide. NAD+ + Histone N6-acetyl-L-lysine + H2O <=> Nicotinamide + Histone-L-lysine + O-Acetyl-ADP-ribose + H+ (R10633, EC 2.3.1.286). Catalysed by NAD-dependent protein deacetylase/lipoamidase: LBUCD034_1664.
NAD+ => Nicotinamide. NAD+ + Protein N6-acetyl-L-lysine + H2O <=> Nicotinamide + Protein lysine + O-Acetyl-ADP-ribose + H+ (R10634, EC 2.3.1.286). Catalysed by NAD-dependent protein deacetylase/lipoamidase: LBUCD034_1664.
NAD+ <=> NADP+. NADPH + NAD+ + H+ <=> NADP+ + NADH + H+ (R13176, EC 7.1.1.1). Catalysed by proton-translocating NAD(P)+ transhydrogenase subunit alpha: pntAB (LBUCD034_1931), pntAA (LBUCD034_1932); proton-translocating NAD(P)+ transhydrogenase subunit beta: pntB (LBUCD034_1930).
Nicotinamide D-ribonucleotide => Nicotinate D-ribonucleotide. Nicotinamide D-ribonucleotide + H2O <=> Nicotinate D-ribonucleotide + Ammonia (R02322, EC 3.5.1.42). Catalysed by nicotinamide-nucleotide amidase: cinA (LBUCD034_1047).
Nicotinamide-beta-riboside <=> Nicotinamide. Nicotinamide-beta-riboside + Orthophosphate <=> Nicotinamide + alpha-D-Ribose 1-phosphate (R02294, EC 2.4.2.1). Catalysed by purine-nucleoside phosphorylase: deoD.
